Arpc3
Organism: Rattus norvegicus (translated from human by orthology)
Evidence: text mining, prediction, high-throughput screens or automatic expansion of pathway diagrams; not curated as such by hand
Identifier: A0A8I5ZU90

Text-mined or predicted regulation:
1. Transcription factors without a cited paper, each regulates transcription of Arpc3: A0A8I5ZMQ8, Egr1 [ENCODE-proximal, PAZAR, DoRothEA confidence D]; A6HTZ6, Rad21 [ENCODE-proximal]; A6KC47 [ARACNe-GTEx, PAZAR, DoRothEA confidence D]; Ets1 [JASPAR, PAZAR, DoRothEA confidence C]; Foxp1, Mitf [PAZAR, DoRothEA confidence D]; Spi1 [ARACNe-GTEx, ENCODE-proximal, PAZAR, DoRothEA confidence D]